Coenzyme A biosynthesis in Pseudomonas endophytica

Class: Cofactor biosynthesis. Proteins placed by automatic annotation (unreviewed entries).

Sub-pathway: CoA from (R)-pantothenate
Step 1 of 5: pantothenate kinase (EC 2.7.1.33). Genes: coaX (AQS70_01250, A0A0Q0YX74)
  (R)-pantothenate + ATP = (R)-4'-phosphopantothenate + ADP + H(+) [RHEA:16373]
Step 3 of 5: phosphopantothenoylcysteine decarboxylase (EC 4.1.1.36); phosphopantothenate--cysteine ligase (CTP) (EC 6.3.2.5). Genes: coaBC (AQS70_10100, A0A0N8VSJ1)
  N-[(R)-4-phosphopantothenoyl]-L-cysteine + H(+) = (R)-4'-phosphopantetheine + CO2 [RHEA:16793]
  (R)-4'-phosphopantothenate + L-cysteine + CTP = N-[(R)-4-phosphopantothenoyl]-L-cysteine + CMP + diphosphate + H(+) [RHEA:19397]
Step 4 of 5: pantetheine-phosphate adenylyltransferase (EC 2.7.7.3). Genes: coaD (AQS70_18960, A0A0Q0YZQ4)
  (R)-4'-phosphopantetheine + ATP + H(+) = 3'-dephospho-CoA + diphosphate [RHEA:19801]
Step 5 of 5: dephospho-CoA kinase (EC 2.7.1.24). Genes: coaE (AQS70_06425, A0A0Q0T3J4)
  3'-dephospho-CoA + ATP = ADP + CoA + H(+) [RHEA:18245]
